Prephenate biosynthesis in Arabidopsis lyrata subsp. lyrata

Class: Metabolic intermediate biosynthesis. Proteins placed by automatic annotation (unreviewed entries).

Sub-pathway: prephenate from chorismate
Step 1 of 1: chorismate mutase (EC 5.4.99.5). Genes: ARALYDRAFT_894718 (D7KX08), ARALYDRAFT_484689 (D7LNU9), ARALYDRAFT_660932 (D7M3J4)
  chorismate = prephenate [RHEA:13897]
